(4Z,7Z,10Z,13Z,16Z)-docosa-4,7,10,13,16-pentaenoate biosynthesis II (4-desaturase) in Globisporangium ultimum
Subsystem of 16bestgem Pythium ultimum, a genome-scale metabolic model of Globisporangium ultimum. It holds 3 reactions and 7 genes.

1. RXN-16112
   (7Z,10Z,13Z,16Z)-3-oxodocosatetraenoyl-CoA + NADPH + H+ → (3R,7Z,10Z,13Z,16Z)-3-hydroxydocosatetraenoyl-CoA + NADP+  (cytosol)
   Genes: (PYU1_T004641 and PYU1_T004642 and PYU1_T004640) or (PYU1_T012767)

2. RXN-16113
   (3R,7Z,10Z,13Z,16Z)-3-hydroxydocosatetraenoyl-CoA → (2E,7Z,10Z,13Z,16Z)-docosapentaenoyl-CoA + H2O  (cytosol)
   Genes: PYU1_T014262

3. RXN-16114
   (2E,7Z,10Z,13Z,16Z)-docosapentaenoyl-CoA + NADPH + H+ → adrenoyl-CoA + NADP+  (cytosol)
   Genes: (PYU1_T012420) or (PYU1_T011497)